One subsystem of Hypericibacter-adhaerens (paromita98/RECONSTRUCTION-OF-GENOME-SCALE-METABOLIC-MODEL), a genome-scale metabolic model of Hypericibacter adhaerens: 71 reactions and 22 genes.

1. L-Leucine:2-oxoglutarate aminotransferase, EC 2.6.1.42
   2-Oxoglutarate + L-Leucine <=> L-Glutamate + 4MOP  (cytosol)
   Genes: NZ_CP042582_1_1066852_1067685

2. L-Valine:2-oxoglutarate aminotransferase, EC 2.6.1.42
   2-Oxoglutarate + L-Valine <=> L-Glutamate + 3-Methyl-2-oxobutanoate  (cytosol)
   Genes: NZ_CP042582_1_1066852_1067685

3. L-Isoleucine:2-oxoglutarate aminotransferase, EC 2.6.1.42
   2-Oxoglutarate + L-Isoleucine <=> L-Glutamate + 3MOP  (cytosol)
   Genes: NZ_CP042582_1_1066852_1067685

4. (S)-3-methyl-2-oxopentanoate:NAD+ 2-oxidoreductase (CoA-methylbutanoylating), EC 1.2.1.25
   NAD + CoA + 3MOP => CO2 + NADH + 2-Methylbutyryl-CoA  (cytosol)
   Genes: (NZ_CP042582_1_2494176_2495123 or NZ_CP042582_1_4568442_4567513) and NZ_CP042582_1_4569327_4567924

5. 3-methyl-2-oxobutanoate:NAD+ oxidoreductase (CoA-mehtylpropanoylating), EC 1.2.1.25
   NAD + CoA + 3-Methyl-2-oxobutanoate => CO2 + NADH + Isobutyryl-CoA  (cytosol)
   Genes: (NZ_CP042582_1_2494176_2495123 or NZ_CP042582_1_4568442_4567513) and NZ_CP042582_1_4569327_4567924

6. 4-methyl-2-oxopentanoate:NAD+ oxidoreductase (CoA-mehtylpropanoylating), EC 1.2.1.25
   NAD + CoA + 4MOP => CO2 + NADH + Isovaleryl-CoA  (cytosol)
   Genes: (NZ_CP042582_1_2494176_2495123 or NZ_CP042582_1_4568442_4567513) and NZ_CP042582_1_4569327_4567924

7. Dodecanoyl-[acyl-carrier protein]:malonyl-CoA C-acyltransferase(decarboxylating, oxoacyl- and enoyl-reducing), EC 2.3.1.86
   H+ + NADH + (2E)-Dodecenoyl-[acp] => NAD + Dodecanoyl-ACP  (cytosol)
   Genes: NZ_CP042582_1_1697096_1695576 or NZ_CP042582_1_1995473_1993839 or NZ_CP042582_1_2421667_2423262 or NZ_CP042582_1_289610_288066 or NZ_CP042582_1_3287269_3285674 or NZ_CP042582_1_4193535_4194311 or NZ_CP042582_1_4995552_4996958 or NZ_CP042582_1_5306979_5308640 or NZ_CP042582_1_5761636_5760167 or NZ_CP042582_1_972884_972138

8. dodecanoyl-[acyl-carrier-protein]:malonyl-[acyl-carrier-protein] C-acyltransferase (decarboxylating), EC 2.3.1.179, 2.3.1.41
   H+ + Dodecanoyl-ACP + Malonyl-acyl-carrierprotein- => CO2 + 3-oxotetradecanoyl-acp + ACP  (cytosol)
   Genes: NZ_CP042582_1_1431683_1432903 or NZ_CP042582_1_1697096_1695576 or NZ_CP042582_1_1912741_1911539 or NZ_CP042582_1_1995473_1993839 or NZ_CP042582_1_2421667_2423262 or NZ_CP042582_1_289610_288066 or NZ_CP042582_1_3019365_3018400 or NZ_CP042582_1_3287269_3285674 or NZ_CP042582_1_3325721_3324504 or NZ_CP042582_1_3498466_3497210 or NZ_CP042582_1_4995552_4996958 or NZ_CP042582_1_5306979_5308640 or NZ_CP042582_1_5761636_5760167

9. (3R)-3-Hydroxytetradecanoyl-[acyl-carrier-protein]:NADP+ oxidoreductase, EC 2.3.1.86
   NADP + HMA <=> H+ + NADPH + 3-oxotetradecanoyl-acp  (cytosol)
   Genes: NZ_CP042582_1_1697096_1695576 or NZ_CP042582_1_1995473_1993839 or NZ_CP042582_1_2421667_2423262 or NZ_CP042582_1_289610_288066 or NZ_CP042582_1_3287269_3285674 or NZ_CP042582_1_3499693_3498959 or NZ_CP042582_1_4995552_4996958 or NZ_CP042582_1_5306979_5308640 or NZ_CP042582_1_5761636_5760167

10. Dodecanoyl-[acyl-carrier-protein] hydrolase, EC 3.1.2.21
   H2O + Dodecanoyl-ACP => H+ + ACP + ddca  (cytosol)
   Genes: NZ_CP042582_1_1708178_1706007 or NZ_CP042582_1_757446_759527

11. (3R)-3-Hydroxybutanoyl-[acyl-carrier-protein] hydro-lyase, EC 4.2.1.59, 4.2.1.58, 4.2.1.60, 4.2.1.61
   (R)-3-Hydroxybutanoyl-[acyl-carrier protein] => H2O + But-2-enoyl-[acyl-carrier protein]  (cytosol)

12. Butyryl-[acyl-carrier protein]:malonyl-CoA C-acyltransferase(decarboxylating, oxoacyl- and enoyl-reducing), EC 2.3.1.86
   H+ + NADH + But-2-enoyl-[acyl-carrier protein] => NAD + Butyryl-ACP  (cytosol)
   Genes: NZ_CP042582_1_1697096_1695576 or NZ_CP042582_1_1995473_1993839 or NZ_CP042582_1_2421667_2423262 or NZ_CP042582_1_289610_288066 or NZ_CP042582_1_3287269_3285674 or NZ_CP042582_1_4193535_4194311 or NZ_CP042582_1_4995552_4996958 or NZ_CP042582_1_5306979_5308640 or NZ_CP042582_1_5761636_5760167 or NZ_CP042582_1_972884_972138

13. butyryl-[acyl-carrier protein]:malonyl-[acyl-carrier-protein] C-acyltransferase (decarboxylating), EC 2.3.1.179, 2.3.1.41
   H+ + Butyryl-ACP + Malonyl-acyl-carrierprotein- => CO2 + 3-Oxohexanoyl-[acp] + ACP  (cytosol)
   Genes: NZ_CP042582_1_1431683_1432903 or NZ_CP042582_1_1697096_1695576 or NZ_CP042582_1_1912741_1911539 or NZ_CP042582_1_1995473_1993839 or NZ_CP042582_1_2421667_2423262 or NZ_CP042582_1_289610_288066 or NZ_CP042582_1_3019365_3018400 or NZ_CP042582_1_3287269_3285674 or NZ_CP042582_1_3325721_3324504 or NZ_CP042582_1_3498466_3497210 or NZ_CP042582_1_4995552_4996958 or NZ_CP042582_1_5306979_5308640 or NZ_CP042582_1_5761636_5760167

14. (3R)-3-Hydroxyhexanoyl-[acyl-carrier-protein]:NADP+ oxidoreductase, EC 2.3.1.86
   NADP + D-3-Hydroxyhexanoyl-[acp] <=> H+ + NADPH + 3-Oxohexanoyl-[acp]  (cytosol)
   Genes: NZ_CP042582_1_1697096_1695576 or NZ_CP042582_1_1995473_1993839 or NZ_CP042582_1_2421667_2423262 or NZ_CP042582_1_289610_288066 or NZ_CP042582_1_3287269_3285674 or NZ_CP042582_1_3499693_3498959 or NZ_CP042582_1_4995552_4996958 or NZ_CP042582_1_5306979_5308640 or NZ_CP042582_1_5761636_5760167

15. Butyryl-[acyl-carrier protein]:malonyl-CoA C-acyltransferase(decarboxylating, oxoacyl- and enoyl-reducing and thioester-hydrolysing), EC 1.3.1.39, 1.3.1.10
   H+ + NADPH + But-2-enoyl-[acyl-carrier protein] => NADP + Butyryl-ACP  (cytosol)
   Genes: NZ_CP042582_1_4193535_4194311

16. 3-hydroxyacyl-[acyl-carrier-protein] dehydratase (n-C4:0), EC 4.2.1.59, 4.2.1.58, 4.2.1.60, 4.2.1.61
   (R)-3-Hydroxyacyl-[acyl-carrier protein] <=> H2O + But-2-enoyl-[acyl-carrier protein]  (cytosol)

17. (3R)-3-Hydroxybutanoyl-[acyl-carrier-protein] hydro-lyase, EC 2.3.1.86
   D-3-Hydroxyhexanoyl-[acp] <=> H2O + (2E)-Hexenoyl-[acp]  (cytosol)
   Genes: NZ_CP042582_1_1697096_1695576 or NZ_CP042582_1_1995473_1993839 or NZ_CP042582_1_2421667_2423262 or NZ_CP042582_1_289610_288066 or NZ_CP042582_1_3287269_3285674 or NZ_CP042582_1_4995552_4996958 or NZ_CP042582_1_5306979_5308640 or NZ_CP042582_1_5761636_5760167

18. Hexanoyl-[acyl-carrier protein]:malonyl-CoA C-acyltransferase(decarboxylating, oxoacyl- and enoyl-reducing), EC 2.3.1.86
   H+ + NADH + (2E)-Hexenoyl-[acp] => NAD + Hexanoyl-ACP  (cytosol)
   Genes: NZ_CP042582_1_1697096_1695576 or NZ_CP042582_1_1995473_1993839 or NZ_CP042582_1_2421667_2423262 or NZ_CP042582_1_289610_288066 or NZ_CP042582_1_3287269_3285674 or NZ_CP042582_1_4193535_4194311 or NZ_CP042582_1_4995552_4996958 or NZ_CP042582_1_5306979_5308640 or NZ_CP042582_1_5761636_5760167 or NZ_CP042582_1_972884_972138

19. hexanoyl-[acyl-carrier protein]:malonyl-[acyl-carrier-protein] C-acyltransferase (decarboxylating), EC 2.3.1.179, 2.3.1.41
   H+ + Hexanoyl-ACP + Malonyl-acyl-carrierprotein- => CO2 + 3-oxooctanoyl-acp + ACP  (cytosol)
   Genes: NZ_CP042582_1_1431683_1432903 or NZ_CP042582_1_1697096_1695576 or NZ_CP042582_1_1912741_1911539 or NZ_CP042582_1_1995473_1993839 or NZ_CP042582_1_2421667_2423262 or NZ_CP042582_1_289610_288066 or NZ_CP042582_1_3019365_3018400 or NZ_CP042582_1_3287269_3285674 or NZ_CP042582_1_3325721_3324504 or NZ_CP042582_1_3498466_3497210 or NZ_CP042582_1_4995552_4996958 or NZ_CP042582_1_5306979_5308640 or NZ_CP042582_1_5761636_5760167

20. (3R)-3-Hydroxyoctanoyl-[acyl-carrier-protein]:NADP+ oxidoreductase, EC 2.3.1.86
   NADP + (R)-3-Hydroxyoctanoyl-[acyl-carrier protein] <=> H+ + NADPH + 3-oxooctanoyl-acp  (cytosol)
   Genes: NZ_CP042582_1_1697096_1695576 or NZ_CP042582_1_1995473_1993839 or NZ_CP042582_1_2421667_2423262 or NZ_CP042582_1_289610_288066 or NZ_CP042582_1_3287269_3285674 or NZ_CP042582_1_3499693_3498959 or NZ_CP042582_1_4995552_4996958 or NZ_CP042582_1_5306979_5308640 or NZ_CP042582_1_5761636_5760167

21. Hexanoyl-[acyl-carrier protein]:oxoacyl- and enoyl-reducing and thioester-hydrolysing), EC 2.3.1.86, 2.3.1.85
   H+ + NADPH + (2E)-Hexenoyl-[acp] => NADP + Hexanoyl-ACP  (cytosol)
   Genes: NZ_CP042582_1_1697096_1695576 or NZ_CP042582_1_1995473_1993839 or NZ_CP042582_1_2421667_2423262 or NZ_CP042582_1_289610_288066 or NZ_CP042582_1_3287269_3285674 or NZ_CP042582_1_4193535_4194311 or NZ_CP042582_1_4995552_4996958 or NZ_CP042582_1_5306979_5308640 or NZ_CP042582_1_5761636_5760167

22. (3R)-3-Hydroxypalmitoyl-[acyl-carrier-protein] hydro-lyase, EC 2.3.1.86
   R-3-hydroxypalmitoyl-acyl-carrierprotein- <=> H2O + (2E)-Hexadecenoyl-[acp]  (cytosol)
   Genes: NZ_CP042582_1_1697096_1695576 or NZ_CP042582_1_1995473_1993839 or NZ_CP042582_1_2421667_2423262 or NZ_CP042582_1_289610_288066 or NZ_CP042582_1_3287269_3285674 or NZ_CP042582_1_4995552_4996958 or NZ_CP042582_1_5306979_5308640 or NZ_CP042582_1_5761636_5760167

23. Hexadecanoyl-[acyl-carrier protein]:malonyl-CoA C-acyltransferase(decarboxylating, oxoacyl- and enoyl-reducing), EC 2.3.1.86
   H+ + NADH + (2E)-Hexadecenoyl-[acp] => NAD + hexadecanoyl-acp  (cytosol)
   Genes: NZ_CP042582_1_1697096_1695576 or NZ_CP042582_1_1995473_1993839 or NZ_CP042582_1_2421667_2423262 or NZ_CP042582_1_289610_288066 or NZ_CP042582_1_3287269_3285674 or NZ_CP042582_1_4193535_4194311 or NZ_CP042582_1_4995552_4996958 or NZ_CP042582_1_5306979_5308640 or NZ_CP042582_1_5761636_5760167 or NZ_CP042582_1_972884_972138

24. Hexadecanoyl-[acyl-carrier protein:malonyl-CoA C-acyltransferase(decarboxylating, oxoacyl- and enoyl-reducing and thioester-hydrolysing), EC 2.3.1.86, 2.3.1.85
   H+ + NADPH + (2E)-Hexadecenoyl-[acp] => NADP + hexadecanoyl-acp  (cytosol)
   Genes: NZ_CP042582_1_1697096_1695576 or NZ_CP042582_1_1995473_1993839 or NZ_CP042582_1_2421667_2423262 or NZ_CP042582_1_289610_288066 or NZ_CP042582_1_3287269_3285674 or NZ_CP042582_1_4193535_4194311 or NZ_CP042582_1_4995552_4996958 or NZ_CP042582_1_5306979_5308640 or NZ_CP042582_1_5761636_5760167

25. trans hexadecenoyl-[acp] reductase, EC 1.3.1.9
   H+ + NADH + (2E)-Hexadecenoyl-[acp] => NAD + Palmitoyl-ACP  (cytosol)
   Genes: NZ_CP042582_1_4193535_4194311 or NZ_CP042582_1_972884_972138

26. trans hexadecenoyl-[acp] reductase (NADPH, B-specific), EC 1.3.1.39, 1.3.1.10
   H+ + NADPH + (2E)-Hexadecenoyl-[acp] <=> NADP + Palmitoyl-ACP  (cytosol)
   Genes: NZ_CP042582_1_4193535_4194311

27. (3R)-3-Hydroxybutanoyl-[acyl-carrier-protein] hydro-lyase, EC 2.3.1.86
   (R)-3-Hydroxyoctanoyl-[acyl-carrier protein] => H2O + (2E)-Octenoyl-[acp]  (cytosol)
   Genes: NZ_CP042582_1_1697096_1695576 or NZ_CP042582_1_1995473_1993839 or NZ_CP042582_1_2421667_2423262 or NZ_CP042582_1_289610_288066 or NZ_CP042582_1_3287269_3285674 or NZ_CP042582_1_4995552_4996958 or NZ_CP042582_1_5306979_5308640 or NZ_CP042582_1_5761636_5760167

28. Octanoyl-[acyl-carrier protein]:malonyl-CoA C-acyltransferase(decarboxylating, oxoacyl- and enoyl-reducing), EC 2.3.1.86
   H+ + NADH + (2E)-Octenoyl-[acp] => NAD + Octanoyl-ACP  (cytosol)
   Genes: NZ_CP042582_1_1697096_1695576 or NZ_CP042582_1_1995473_1993839 or NZ_CP042582_1_2421667_2423262 or NZ_CP042582_1_289610_288066 or NZ_CP042582_1_3287269_3285674 or NZ_CP042582_1_4193535_4194311 or NZ_CP042582_1_4995552_4996958 or NZ_CP042582_1_5306979_5308640 or NZ_CP042582_1_5761636_5760167 or NZ_CP042582_1_972884_972138

29. Octanoyl-[acyl-carrier protein]:malonyl-[acyl-carrier-protein] C-acyltransferase (decarboxylating), EC 2.3.1.179, 2.3.1.41
   H+ + Octanoyl-ACP + Malonyl-acyl-carrierprotein- => CO2 + 3-oxodecanoyl-acp + ACP  (cytosol)
   Genes: NZ_CP042582_1_1431683_1432903 or NZ_CP042582_1_1697096_1695576 or NZ_CP042582_1_1912741_1911539 or NZ_CP042582_1_1995473_1993839 or NZ_CP042582_1_2421667_2423262 or NZ_CP042582_1_289610_288066 or NZ_CP042582_1_3019365_3018400 or NZ_CP042582_1_3287269_3285674 or NZ_CP042582_1_3325721_3324504 or NZ_CP042582_1_3498466_3497210 or NZ_CP042582_1_4995552_4996958 or NZ_CP042582_1_5306979_5308640 or NZ_CP042582_1_5761636_5760167

30. (3R)-3-Hydroxydecanoyl-[acyl-carrier-protein]:NADP+ oxidoreductase, EC 2.3.1.86
   H+ + NADPH + 3-oxodecanoyl-acp => NADP + (R)-3-Hydroxydecanoyl-[acyl-carrier protein]  (cytosol)
   Genes: NZ_CP042582_1_1697096_1695576 or NZ_CP042582_1_1995473_1993839 or NZ_CP042582_1_2421667_2423262 or NZ_CP042582_1_289610_288066 or NZ_CP042582_1_3287269_3285674 or NZ_CP042582_1_3499693_3498959 or NZ_CP042582_1_4995552_4996958 or NZ_CP042582_1_5306979_5308640 or NZ_CP042582_1_5761636_5760167

31. (3R)-3-Hydroxybutanoyl-[acyl-carrier-protein] hydro-lyase, EC 2.3.1.86
   (R)-3-Hydroxydecanoyl-[acyl-carrier protein] <=> H2O + (2E)-Decenoyl-[acp]  (cytosol)
   Genes: NZ_CP042582_1_1697096_1695576 or NZ_CP042582_1_1995473_1993839 or NZ_CP042582_1_2421667_2423262 or NZ_CP042582_1_289610_288066 or NZ_CP042582_1_3287269_3285674 or NZ_CP042582_1_4995552_4996958 or NZ_CP042582_1_5306979_5308640 or NZ_CP042582_1_5761636_5760167

32. Decanoyl-[acyl-carrier protein]:malonyl-CoA C-acyltransferase(decarboxylating, oxoacyl- and enoyl-reducing), EC 2.3.1.86
   H+ + NADH + (2E)-Decenoyl-[acp] => NAD + Decanoyl-ACP  (cytosol)
   Genes: NZ_CP042582_1_1697096_1695576 or NZ_CP042582_1_1995473_1993839 or NZ_CP042582_1_2421667_2423262 or NZ_CP042582_1_289610_288066 or NZ_CP042582_1_3287269_3285674 or NZ_CP042582_1_4193535_4194311 or NZ_CP042582_1_4995552_4996958 or NZ_CP042582_1_5306979_5308640 or NZ_CP042582_1_5761636_5760167 or NZ_CP042582_1_972884_972138

33. Decanoyl-[acyl-carrier protein]:malonyl-[acyl-carrier-protein] C-acyltransferase (decarboxylating), EC 2.3.1.179, 2.3.1.41
   H+ + Decanoyl-ACP + Malonyl-acyl-carrierprotein- => CO2 + 3-oxododecanoyl-acp + ACP  (cytosol)
   Genes: NZ_CP042582_1_1431683_1432903 or NZ_CP042582_1_1697096_1695576 or NZ_CP042582_1_1912741_1911539 or NZ_CP042582_1_1995473_1993839 or NZ_CP042582_1_2421667_2423262 or NZ_CP042582_1_289610_288066 or NZ_CP042582_1_3019365_3018400 or NZ_CP042582_1_3287269_3285674 or NZ_CP042582_1_3325721_3324504 or NZ_CP042582_1_3498466_3497210 or NZ_CP042582_1_4995552_4996958 or NZ_CP042582_1_5306979_5308640 or NZ_CP042582_1_5761636_5760167

34. (3R)-3-Hydroxydodecanoyl-[acyl-carrier-protein]:NADP+ oxidoreductase, EC 2.3.1.86
   NADP + D-3-Hydroxydodecanoyl-[acp] <=> H+ + NADPH + 3-oxododecanoyl-acp  (cytosol)
   Genes: NZ_CP042582_1_1697096_1695576 or NZ_CP042582_1_1995473_1993839 or NZ_CP042582_1_2421667_2423262 or NZ_CP042582_1_289610_288066 or NZ_CP042582_1_3287269_3285674 or NZ_CP042582_1_3499693_3498959 or NZ_CP042582_1_4995552_4996958 or NZ_CP042582_1_5306979_5308640 or NZ_CP042582_1_5761636_5760167

35. fatty-acyl-ACP hydrolase, EC 3.1.2.14
   H2O + Decanoyl-ACP => H+ + ACP + Decanoate  (cytosol)

36. Decanoyl-[acyl-carrier protein]:malonyl-CoA C-acyltransferase(decarboxylating, oxoacyl- and enoyl-reducing and thioester-hydrolysing), EC 2.3.1.86, 2.3.1.85
   H+ + NADPH + (2E)-Decenoyl-[acp] => NADP + Decanoyl-ACP  (cytosol)
   Genes: NZ_CP042582_1_1697096_1695576 or NZ_CP042582_1_1995473_1993839 or NZ_CP042582_1_2421667_2423262 or NZ_CP042582_1_289610_288066 or NZ_CP042582_1_3287269_3285674 or NZ_CP042582_1_4193535_4194311 or NZ_CP042582_1_4995552_4996958 or NZ_CP042582_1_5306979_5308640 or NZ_CP042582_1_5761636_5760167

37. fatty-acyl-ACP hydrolase, EC 3.1.2.14
   H2O + Octanoyl-ACP => H+ + ACP + octanoate  (cytosol)

38. Octanoyl-[acyl-carrier protein]:malonyl-CoA C-acyltransferase(decarboxylating, oxoacyl- and enoyl-reducing and thioester-hydrolysing), EC 2.3.1.86, 2.3.1.85
   H+ + NADPH + (2E)-Octenoyl-[acp] => NADP + Octanoyl-ACP  (cytosol)
   Genes: NZ_CP042582_1_1697096_1695576 or NZ_CP042582_1_1995473_1993839 or NZ_CP042582_1_2421667_2423262 or NZ_CP042582_1_289610_288066 or NZ_CP042582_1_3287269_3285674 or NZ_CP042582_1_4193535_4194311 or NZ_CP042582_1_4995552_4996958 or NZ_CP042582_1_5306979_5308640 or NZ_CP042582_1_5761636_5760167

39. (3R)-3-Hydroxypalmitoyl-[acyl-carrier-protein] hydro-lyase, EC 2.3.1.86
   HMA <=> H2O + (2E)-Tetradecenoyl-[acp]  (cytosol)
   Genes: NZ_CP042582_1_1697096_1695576 or NZ_CP042582_1_1995473_1993839 or NZ_CP042582_1_2421667_2423262 or NZ_CP042582_1_289610_288066 or NZ_CP042582_1_3287269_3285674 or NZ_CP042582_1_4995552_4996958 or NZ_CP042582_1_5306979_5308640 or NZ_CP042582_1_5761636_5760167

40. Tetradecanoyl-[acyl-carrier protein]:malonyl-CoA C-acyltransferase(decarboxylating, oxoacyl- and enoyl-reducing), EC 2.3.1.86
   H+ + NADH + (2E)-Tetradecenoyl-[acp] => NAD + Myristoyl-ACP  (cytosol)
   Genes: NZ_CP042582_1_1697096_1695576 or NZ_CP042582_1_1995473_1993839 or NZ_CP042582_1_2421667_2423262 or NZ_CP042582_1_289610_288066 or NZ_CP042582_1_3287269_3285674 or NZ_CP042582_1_4193535_4194311 or NZ_CP042582_1_4995552_4996958 or NZ_CP042582_1_5306979_5308640 or NZ_CP042582_1_5761636_5760167 or NZ_CP042582_1_972884_972138

41. Tetradecanoyl-[acyl-carrier protein]:malonyl-[acyl-carrier-protein] C-acyltransferase (decarboxylating), EC 2.3.1.179, 2.3.1.41
   H+ + Myristoyl-ACP + Malonyl-acyl-carrierprotein- => CO2 + 3-oxohexadecanoyl-acp + ACP  (cytosol)
   Genes: NZ_CP042582_1_1431683_1432903 or NZ_CP042582_1_1697096_1695576 or NZ_CP042582_1_1912741_1911539 or NZ_CP042582_1_1995473_1993839 or NZ_CP042582_1_2421667_2423262 or NZ_CP042582_1_289610_288066 or NZ_CP042582_1_3019365_3018400 or NZ_CP042582_1_3287269_3285674 or NZ_CP042582_1_3325721_3324504 or NZ_CP042582_1_3498466_3497210 or NZ_CP042582_1_4995552_4996958 or NZ_CP042582_1_5306979_5308640 or NZ_CP042582_1_5761636_5760167

42. (3R)-3-Hydroxypalmitoyl-[acyl-carrier-protein]:NADP+ oxidoreductase, EC 2.3.1.86
   NADP + R-3-hydroxypalmitoyl-acyl-carrierprotein- <=> H+ + NADPH + 3-oxohexadecanoyl-acp  (cytosol)
   Genes: NZ_CP042582_1_1697096_1695576 or NZ_CP042582_1_1995473_1993839 or NZ_CP042582_1_2421667_2423262 or NZ_CP042582_1_289610_288066 or NZ_CP042582_1_3287269_3285674 or NZ_CP042582_1_3499693_3498959 or NZ_CP042582_1_4995552_4996958 or NZ_CP042582_1_5306979_5308640 or NZ_CP042582_1_5761636_5760167

43. fatty-acyl-ACP hydrolase, EC 3.1.2.14
   H2O + Myristoyl-ACP => H+ + ACP + Myristic acid  (cytosol)

44. Tetradecanoyl-[acyl-carrier protein]:malonyl-CoA C-acyltransferase(decarboxylating, oxoacyl- and enoyl-reducing and thioester-hydrolysing), EC 2.3.1.86, 2.3.1.85
   H+ + NADPH + (2E)-Tetradecenoyl-[acp] => NADP + Myristoyl-ACP  (cytosol)
   Genes: NZ_CP042582_1_1697096_1695576 or NZ_CP042582_1_1995473_1993839 or NZ_CP042582_1_2421667_2423262 or NZ_CP042582_1_289610_288066 or NZ_CP042582_1_3287269_3285674 or NZ_CP042582_1_4193535_4194311 or NZ_CP042582_1_4995552_4996958 or NZ_CP042582_1_5306979_5308640 or NZ_CP042582_1_5761636_5760167

45. (3R)-3-Hydroxybutanoyl-[acyl-carrier protein]:NADP+ oxidoreductase, EC 2.3.1.86
   NADP + (R)-3-Hydroxybutanoyl-[acyl-carrier protein] <=> H+ + NADPH + Acetoacetyl-ACP  (cytosol)
   Genes: NZ_CP042582_1_1697096_1695576 or NZ_CP042582_1_1995473_1993839 or NZ_CP042582_1_2421667_2423262 or NZ_CP042582_1_289610_288066 or NZ_CP042582_1_3287269_3285674 or NZ_CP042582_1_3499693_3498959 or NZ_CP042582_1_4995552_4996958 or NZ_CP042582_1_5306979_5308640 or NZ_CP042582_1_5761636_5760167

46. Acyl-[acyl-carrier-protein]:malonyl-[acyl-carrier-protein] C-acyltransferase (decarboxylating), EC 2.3.1.179, 2.3.1.41
   H+ + Malonyl-acyl-carrierprotein- + Acetyl-ACP => CO2 + Acetoacetyl-ACP + ACP  (cytosol)
   Genes: NZ_CP042582_1_1431683_1432903 or NZ_CP042582_1_1697096_1695576 or NZ_CP042582_1_1912741_1911539 or NZ_CP042582_1_1995473_1993839 or NZ_CP042582_1_2421667_2423262 or NZ_CP042582_1_289610_288066 or NZ_CP042582_1_3019365_3018400 or NZ_CP042582_1_3287269_3285674 or NZ_CP042582_1_3325721_3324504 or NZ_CP042582_1_3498466_3497210 or NZ_CP042582_1_4995552_4996958 or NZ_CP042582_1_5306979_5308640 or NZ_CP042582_1_5761636_5760167

47. Dodecanoyl-[acyl-carrier protein]: malonyl-CoA C-acyltransferase(decarboxylating, oxoacyl- and enoyl-reducing and thioester-hydrolysing), EC 2.3.1.86, 2.3.1.85
   H+ + NADPH + (2E)-Dodecenoyl-[acp] => NADP + Dodecanoyl-ACP  (cytosol)
   Genes: NZ_CP042582_1_1697096_1695576 or NZ_CP042582_1_1995473_1993839 or NZ_CP042582_1_2421667_2423262 or NZ_CP042582_1_289610_288066 or NZ_CP042582_1_3287269_3285674 or NZ_CP042582_1_4193535_4194311 or NZ_CP042582_1_4995552_4996958 or NZ_CP042582_1_5306979_5308640 or NZ_CP042582_1_5761636_5760167

48. acyl-[acyl-carrier-protein]:NAD+ oxidoreductase, EC 1.3.1.9
   H+ + NADH + trans-2,3-Dehydroacyl-[acyl-carrier protein] => NAD + Acyl-[acyl-carrier protein]  (cytosol)
   Genes: NZ_CP042582_1_4193535_4194311 or NZ_CP042582_1_972884_972138

49. Acyl-[acyl-carrier protein]:NADP+ oxidoreductase (A-specific), EC 1.3.1.39, 1.3.1.10
   H+ + NADPH + trans-2,3-Dehydroacyl-[acyl-carrier protein] => NADP + Acyl-[acyl-carrier protein]  (cytosol)
   Genes: NZ_CP042582_1_4193535_4194311

50. (3R)-3-Hydroxypalmitoyl-[acyl-carrier protein] hydro-lyase, EC 4.2.1.59, 4.2.1.58, 4.2.1.60, 4.2.1.61
   R-3-hydroxypalmitoyl-acyl-carrierprotein- <=> H2O + 2-Hexadecenoyl-[acyl-carrier protein]  (cytosol)

51. rxn07579, EC 1.3.1.9
   H+ + NADH + (2E)-Octadecenoyl-[acp] => NAD + Stearoyl-[acyl-carrier protein]  (cytosol)
   Genes: NZ_CP042582_1_4193535_4194311 or NZ_CP042582_1_972884_972138

52. RXN-9548, EC 3.1.2.14
   H2O + Stearoyl-[acyl-carrier protein] => H+ + ACP + ocdca  (cytosol)

53. 3-oxoacyl-[acyl-carrier-protein] reductase (n-C12:1), EC 1.1.1.100
   H+ + NADPH + 3-oxo-cis-dodec-5-enoyl-[acyl-carrier protein] <=> NADP + (R)-3-hydroxy-cis-dodec-5-enoyl-[acyl-carrier protein]  (cytosol)
   Genes: NZ_CP042582_1_3499693_3498959

54. 3-hydroxyacyl-[acyl-carrier-protein] dehydratase (n-C12:1), EC 4.2.1.59, 4.2.1.58, 4.2.1.60, 4.2.1.61
   (R)-3-hydroxy-cis-dodec-5-enoyl-[acyl-carrier protein] => H2O + trans-3-cis-5-dodecenoyl-[acyl-carrier protein]  (cytosol)

55. enoyl-[acyl-carrier-protein] reductase (NADH) (n-C12:1), EC 1.3.1.9
   H+ + NADH + trans-3-cis-5-dodecenoyl-[acyl-carrier protein] <=> NAD + cis-dodec-5-enoyl-[acyl-carrier protein]  (cytosol)
   Genes: NZ_CP042582_1_4193535_4194311 or NZ_CP042582_1_972884_972138

56. enoyl-[acyl-carrier-protein] reductase (NADPH) (n-C12:1), EC 1.3.1.39, 1.3.1.10
   H+ + NADPH + trans-3-cis-5-dodecenoyl-[acyl-carrier protein] <=> NADP + cis-dodec-5-enoyl-[acyl-carrier protein]  (cytosol)
   Genes: NZ_CP042582_1_4193535_4194311

57. 3-oxoacyl-[acyl-carrier-protein] reductase (n-C14:1), EC 1.1.1.100
   H+ + NADPH + 3-oxo-cis-myristol-7-eoyl-[acyl-carrier protein] <=> NADP + (R)-3-hydroxy-cis-myristol-7-eoyl-[acyl-carrier protein]  (cytosol)
   Genes: NZ_CP042582_1_3499693_3498959

58. 3-hydroxyacyl-[acyl-carrier-protein] dehydratase (n-C14:1), EC 4.2.1.59, 4.2.1.58, 4.2.1.60, 4.2.1.61
   (R)-3-hydroxy-cis-myristol-7-eoyl-[acyl-carrier protein] => H2O + trans-3-cis-7-myristoleoyl-[acyl-carrier protein]  (cytosol)

59. enoyl-[acyl-carrier-protein] reductase (NADH) (n-C14:1), EC 1.3.1.9
   H+ + NADH + trans-3-cis-7-myristoleoyl-[acyl-carrier protein] <=> NAD + Tetradecenoyl-ACP  (cytosol)
   Genes: NZ_CP042582_1_4193535_4194311 or NZ_CP042582_1_972884_972138

60. enoyl-[acyl-carrier-protein] reductase (NADPH) (n-C14:1), EC 1.3.1.39, 1.3.1.10
   H+ + NADPH + trans-3-cis-7-myristoleoyl-[acyl-carrier protein] <=> NADP + Tetradecenoyl-ACP  (cytosol)
   Genes: NZ_CP042582_1_4193535_4194311

61. 3-oxoacyl-[acyl-carrier-protein] reductase (n-C16:1), EC 1.1.1.100
   H+ + NADPH + 3-oxo-cis-palm-9-eoyl-[acyl-carrier protein] <=> NADP + (R)-3-hydroxy-cis-palm-9-eoyl-[acyl-carrier protein]  (cytosol)
   Genes: NZ_CP042582_1_3499693_3498959

62. 3-hydroxyacyl-[acyl-carrier-protein] dehydratase (n-C16:1), EC 4.2.1.59, 4.2.1.58, 4.2.1.60, 4.2.1.61
   (R)-3-hydroxy-cis-palm-9-eoyl-[acyl-carrier protein] => H2O + trans-3-cis-9-palmitoleoyl-[acyl-carrier protein]  (cytosol)

63. enoyl-[acyl-carrier-protein] reductase (NADH) (n-C16:1), EC 1.3.1.9
   H+ + NADH + trans-3-cis-9-palmitoleoyl-[acyl-carrier protein] <=> NAD + Hexadecenoyl-ACP  (cytosol)
   Genes: NZ_CP042582_1_4193535_4194311 or NZ_CP042582_1_972884_972138

64. enoyl-[acyl-carrier-protein] reductase (NADPH) (n-C16:1), EC 1.3.1.39, 1.3.1.10
   H+ + NADPH + trans-3-cis-9-palmitoleoyl-[acyl-carrier protein] <=> NADP + Hexadecenoyl-ACP  (cytosol)
   Genes: NZ_CP042582_1_4193535_4194311

65. 3-oxoacyl-[acyl-carrier-protein] reductase (n-C18:0), EC 1.1.1.100
   H+ + NADPH + 3-Oxooctadecanoyl-[acyl-carrier protein] <=> NADP + R-3-Hydroxyoctadecanoyl-acyl-carrierprotein-  (cytosol)
   Genes: NZ_CP042582_1_3499693_3498959

66. 3-hydroxyacyl-[acyl-carrier-protein] dehydratase (n-C18:0), EC 4.2.1.59, 4.2.1.58, 4.2.1.60, 4.2.1.61
   R-3-Hydroxyoctadecanoyl-acyl-carrierprotein- => H2O + trans-octadec-2-enoyl-[acyl-carrier protein]  (cytosol)

67. 3-oxoacyl-[acyl-carrier-protein] reductase (n-C18:1), EC 1.1.1.100
   H+ + NADPH + 3-oxo-cis-vacc-11-enoyl-[acyl-carrier protein] <=> NADP + (R)-3-hydroxy-cis-vacc-11-enoyl-[acyl-carrier protein]  (cytosol)
   Genes: NZ_CP042582_1_3499693_3498959

68. 3-hydroxyacyl-[acyl-carrier-protein] dehydratase (n-C18:1), EC 4.2.1.59, 4.2.1.58, 4.2.1.60, 4.2.1.61
   (R)-3-hydroxy-cis-vacc-11-enoyl-[acyl-carrier protein] => H2O + trans-3-cis-11-vacceoyl-[acyl-carrier protein]  (cytosol)

69. enoyl-[acyl-carrier-protein] reductase (NADH) (n-C18:1), EC 1.3.1.9
   H+ + NADH + trans-3-cis-11-vacceoyl-[acyl-carrier protein] <=> NAD + Octadecenoyl-ACP  (cytosol)
   Genes: NZ_CP042582_1_4193535_4194311 or NZ_CP042582_1_972884_972138

70. enoyl-[acyl-carrier-protein] reductase (NADPH) (n-C18:1), EC 1.3.1.39, 1.3.1.10
   H+ + NADPH + trans-3-cis-11-vacceoyl-[acyl-carrier protein] <=> NADP + Octadecenoyl-ACP  (cytosol)
   Genes: NZ_CP042582_1_4193535_4194311

71. fatty-acyl-ACP hydrolase, EC 3.1.2.14
   H2O + Octadecanoyl-ACP => H+ + ACP + ocdca  (cytosol)

Subsystem: anteiso-branched-chain fatty acid biosynthesis